beta-Lactam resistance - Alistipes dispar
KEGG pathway ada01501
Organism: Alistipes dispar (Prokaryotes > Bacteria > Bacteroidota > Alistipes)
Derived from the reference map by orthology, which does not show that the pathway is active here.
Class: Human Diseases > Drug resistance: antimicrobial

Interactions and regulation (reference wiring, genes placed by orthology)
Key: -> activation, -| inhibition, => induced expression, =| repressed expression, --- binding, -+- dissociation, ..> indirect effect, -/- lost interaction, ... state change.
beta-Lactam antibiotics -| A5CPEGH6_16220 [mrcA]; A5CPEGH6_08440 [mrdA]; ftsI; the complex of A5CPEGH6_07390 [acrB] group (A5CPEGH6_07390 [acrB], A5CPEGH6_07420 [acrB], A5CPEGH6_11990 [acrB], A5CPEGH6_23630 [acrB]) + vmeA group (vmeA, A5CPEGH6_07400 [acrA], A5CPEGH6_07410 [acrA], A5CPEGH6_12000 [acrA]) + A5CPEGH6_03720 [tolC] group (A5CPEGH6_03720 [tolC], A5CPEGH6_07430 [tolC], A5CPEGH6_07520 [tolC], A5CPEGH6_10090 [tolC], A5CPEGH6_10900 [tolC], A5CPEGH6_12010 [tolC], A5CPEGH6_20790 [tolC], A5CPEGH6_22250 [tolC], A5CPEGH6_07380 [oprM], A5CPEGH6_21730 [oprM], A5CPEGH6_23640 [oprM])
beta-Lactam antibiotics -> A5CPEGH6_17580 [ampG] (indirect effect)
beta-Lactam antibiotics -> A5CPEGH6_18310 [blaR1]
A5CPEGH6_18310 [blaR1] -| A5CPEGH6_18300 [blaI]

Genes
A5CPEGH6_17580: MFS transporter [K08218]
A5CPEGH6_18310: hypothetical protein [K02172]
A5CPEGH6_18300: transcriptional regulator [K02171]
A5CPEGH6_06590: CepA family class
A5CPEGH6_07400: acriflavin resistance protein [K03585]
A5CPEGH6_07410: MexH family multidrug efflux RND transporter periplasmic adaptor subunit [K03585]
A5CPEGH6_12000: cation efflux system protein [K03585]
vmeA (A5CPEGH6_21750): multidrug transporter [K03585]
A5CPEGH6_23620: hemolysin
A5CPEGH6_07390: multidrug efflux RND transporter permease subunit [K18138]
A5CPEGH6_07420: acriflavin resistance protein [K18138]
A5CPEGH6_11990: cation transporter [K18138]
A5CPEGH6_23630: multidrug transporter AcrB [K18138]
A5CPEGH6_07380: membrane protein [K18139]
A5CPEGH6_21730: RND transporter [K18139]
A5CPEGH6_23640: multidrug transporter [K18139]
A5CPEGH6_03720: transporter [K12340]
A5CPEGH6_07430: membrane protein [K12340]
A5CPEGH6_07520: transporter [K12340]
A5CPEGH6_10090: membrane protein [K12340]
A5CPEGH6_10900: transporter [K12340]
A5CPEGH6_12010: membrane protein [K12340]
A5CPEGH6_20790: transporter [K12340]
A5CPEGH6_22250: membrane protein [K12340]
A5CPEGH6_16220: penicillin-binding protein 1A [K05366; EC 2.4.99.28, 3.4.16.4]
A5CPEGH6_08440: penicillin-binding protein 2 [K05515; EC 3.4.16.4]
ftsI (A5CPEGH6_11450): penicillin-binding protein [K03587; EC 3.4.16.4]

Modules complete in this genome
beta-Lactam resistance, Bla system (M00627)
